Path2Models BMID000000140759: Primary bile acid biosynthesis
Organism: Drosophila virilis
8 reactions and 4 genes.
The model assigns no subsystems; reactions are grouped by the KEGG pathway of their KEGG reaction, so a group may be only a fragment of its pathway. Arrows are two-way because the pipeline did not curate directions.

1. 3alpha,7alpha,12alpha,24-tetrahydroxy-5beta-cholestanoyl-CoA:NAD+ oxidoreductase (MNXR24929_i), EC 1.1.1.35
   H(+) + NADH(2-) + 3alpha,7alpha,12alpha-trihydroxy-24-oxo-5beta-cholestan-26-oyl-CoA(4-) <=> (24R,25R)-3alpha,7alpha,12alpha,24-tetrahydroxy-5beta-cholestan-26-oyl-CoA + NAD(+)  (intracellular)
   Genes: Mfe2

2. (24R,25R)-3alpha,7alpha,12alpha,24-tetrahydroxy-5beta-cholestanoyl-CoA hydro-lyase (MNXR56194_i), EC 4.2.1.107
   H2O + (24E)-3alpha,7alpha,12alpha-trihydroxy-5beta-cholest-24-en-26-oyl-CoA <=> (24R,25R)-3alpha,7alpha,12alpha,24-tetrahydroxy-5beta-cholestan-26-oyl-CoA  (intracellular)
   Genes: Mfe2

3. 3alpha,7alpha,24-trihydroxy-5beta-cholestanoyl-CoA:NAD+ oxidoreductase (MNXR5449_i), EC 1.1.1.35
   H(+) + NADH(2-) + 3α,7α-dihydroxy-24-oxo-5β-cholestanoyl CoA <=> (24R,25R)-3α,7α,24-trihydroxy-5β-cholestanoyl CoA + NAD(+)  (intracellular)
   Genes: Mfe2

4. 3alpha,7alpha,24-trihydroxy-5beta-cholestanoyl-CoA hydro-lyase [3alpha,7alpha-dihydroxy-5beta-cholest-24-enoyl-CoA-forming] (MNXR5842_i), EC 4.2.1.107
   H2O + (24E)-3α,7α-dihydroxy-5β-cholest-24-enoyl-CoA <=> (24R,25R)-3α,7α,24-trihydroxy-5β-cholestanoyl CoA  (intracellular)
   Genes: Mfe2

5. 3alpha,7alpha-dihydroxy-5beta-cholestanoyl-CoA 25-epimerase (MNXR18350_i), EC 5.1.99.4
   (25R)-3alpha,7alpha-dihydroxy-5beta-cholestan-26-oyl-CoA(4-) <=> (25S)-3α,7α-dihydroxy-5β-cholestanoyl-CoA  (intracellular)
   Genes: Amacr

6. 3alpha,7alpha,12alpha-trihydroxy-5beta-cholestan-26-oyl-CoA 25-epimerase (MNXR60899_i), EC 5.1.99.4
   (25R)-3alpha,7alpha,12alpha-trihydroxy-5beta-cholestan-26-oyl-CoA(4-) <=> (25S)-3α,7α,12α-trihydroxy-5β-cholestanoyl-CoA  (intracellular)
   Genes: Amacr

7. 3alpha,7alpha,12alpha-trihydroxy-5beta-cholanoyl-CoA:propanoyl-CoA C-acyltransferase (MNXR4790_i), EC 2.3.1.154, 2.3.1.16, 2.3.1.176
   CoA + 3alpha,7alpha,12alpha-trihydroxy-24-oxo-5beta-cholestan-26-oyl-CoA(4-) <=> choloyl-CoA + propionyl-CoA(4-)  (intracellular)
   Genes: ScpX or LOC6628776

8. Propanoyl-CoA:acetyl-CoA C-acyltransferase (MNXR5419_i), EC 2.3.1.154, 2.3.1.176
   CoA + 3α,7α-dihydroxy-24-oxo-5β-cholestanoyl CoA <=> chenodeoxycholoyl-CoA + propionyl-CoA(4-)  (intracellular)
   Genes: ScpX or LOC6628776